IMP biosynthesis via salvage pathway in Evansella cellulosilytica DSM 2522

Class: Purine metabolism. Proteins placed by automatic annotation (unreviewed entries).

Sub-pathway: IMP from hypoxanthine
Step 1 of 1: hypoxanthine phosphoribosyltransferase (EC 2.4.2.8). Genes: Bcell_0069 (E6TSE6)
  IMP + diphosphate = hypoxanthine + 5-phospho-alpha-D-ribose 1-diphosphate [RHEA:17973]
  GMP + diphosphate = guanine + 5-phospho-alpha-D-ribose 1-diphosphate [RHEA:25424]
